(R)-pantothenate biosynthesis in Hymenobacter gelipurpurascens

Class: Cofactor biosynthesis. Proteins placed by automatic annotation (unreviewed entries).

Sub-pathway: (R)-pantoate from 3-methyl-2-oxobutanoate
Step 1 of 2: 3-methyl-2-oxobutanoate hydroxymethyltransferase (EC 2.1.2.11). Genes: panB (SAMN06265337_1292, A0A212THX9), panB (SAMN06265337_2678, A0A212U9T3)
  (6R)-5,10-methylene-5,6,7,8-tetrahydrofolate + 3-methyl-2-oxobutanoate + H2O = 2-dehydropantoate + (6S)-5,6,7,8-tetrahydrofolate [RHEA:11824]

Sub-pathway: beta-alanine from L-aspartate
Step 1 of 1: aspartate 1-decarboxylase (EC 4.1.1.11). Genes: panD (SAMN06265337_3700, A0A212UFW2)
  L-aspartate + H(+) = beta-alanine + CO2 [RHEA:19497]

Sub-pathway: (R)-pantothenate from (R)-pantoate and beta-alanine
Step 1 of 1: pantoate--beta-alanine ligase (AMP-forming) (EC 6.3.2.1). Genes: panC (SAMN06265337_3699, A0A212UG05)
  (R)-pantoate + beta-alanine + ATP = (R)-pantothenate + AMP + diphosphate + H(+) [RHEA:10912]
